L484_006704 targets
Morus notabilis, PlantRegMap

Method: promoter motif matches that lie in conserved elements or pass the FunTFBS conservation filter

Targets with a functional binding site (FunTFBS) (15):
L484_006704 L484_010158 L484_010655 L484_011115 L484_011972 L484_012733 L484_013196 L484_013854 L484_014814 L484_016910 L484_020161 L484_024365 L484_024520 L484_025225 L484_025417

Targets with a motif in a conserved element (51):
hypothetical, L484_002639, L484_003873, L484_003879, L484_003992, L484_005644, L484_005969, L484_006039, L484_006564, L484_006714, L484_007053, L484_007188, L484_007287, L484_007462, L484_007518, L484_008069, L484_009437, L484_009764, L484_010122, L484_010147, L484_011274, L484_011633, L484_011839, L484_011869, L484_011884,
L484_012391, L484_014187, L484_014290, L484_015277, L484_015770, L484_016083, L484_016862, L484_017256, L484_017515, L484_017583, L484_017651, L484_017981, L484_018989, L484_020063, L484_020403, L484_020939, L484_021160, L484_024168, L484_024339, L484_024340, L484_024524, L484_025638, L484_026402, L484_026784, L484_027202,
L484_027840
